Polycomb repressive complex - Antechinus flavipes (yellow-footed antechinus)
KEGG pathway afz03083
Organism: Antechinus flavipes (yellow-footed antechinus) (Eukaryotes > Animals > Mammals > other Metatheria)
The steps and any description are KEGG's general ones. This genome's genes are matched to them by orthology.
Class: Genetic Information Processing > Chromosome

## Genes
* SKP1 (127549826): S-phase kinase-associated protein 1 [K03094]
* CSNK2B (127561066): casein kinase II subunit beta [K03115]
* MAX (127549633): protein max isoform X1 [K04453]
* EP300 (127538400): histone acetyltransferase p300 isoform X1 [K04498; EC 2.3.1.48]
* CREBBP (127542170): CREB-binding protein [K04498; EC 2.3.1.48]
* TFDP1 (127553497): transcription factor Dp-1 isoform X1 [K04683]
* 127555063: histone deacetylase 2-like [K06067; EC 3.5.1.98]
* HDAC1 (127555505): histone deacetylase 1 [K06067; EC 3.5.1.98]
* HDAC2 (127562109): histone deacetylase 2 [K06067; EC 3.5.1.98]
* UBE2D2 (127549983): ubiquitin-conjugating enzyme E2 D2 isoform X1 [K06689; EC 2.3.2.23]
* BAP1 (127553978): ubiquitin carboxyl-terminal hydrolase BAP1 [K08588; EC 3.4.19.12]
* 127542516: transcriptional repressor protein YY1-like isoform X1 [K09201]
* YY1 (127549909): transcriptional repressor protein YY1 isoform X1 [K09201]
* 127546482: transcription factor E2F6-like [K09390]
* E2F6 (127548209): transcription factor E2F6 isoform X1 [K09390]
* FOXK2 (127560773): forkhead box protein K2 isoform X1 [K09404]
* FOXK1 (127563588): forkhead box protein K1 [K09404]
* OGT (127542687): UDP-N-acetylglucosamine--peptide N-acetylglucosaminyltransferase 110 kDa subunit [K09667; EC 2.4.1.255]
* KDM2A (127541047): lysine-specific demethylase 2A isoform X1 [K10276; EC 1.14.11.27]
* 127543158: lysine-specific demethylase 2A-like [K10276; EC 1.14.11.27]
* KDM2B (127545444): lysine-specific demethylase 2B isoform X1 [K10276; EC 1.14.11.27]
* RBBP4 (127555516): histone-binding protein RBBP4 isoform X1 [K10752]
* EZH2 (127564894): [histone H3]-lysine27 N-trimethyltransferase EZH2 [K11430; EC 2.1.1.356]
* CBX4 (127560674): E3 SUMO-protein ligase CBX4 [K11452; EC 2.3.2.-]
* CBX7 (127538301): chromobox protein 7 [K11454]
* CBX8 (127560675): chromobox protein 8 [K11455]
* PHC1 (127539071): polyhomeotic-like protein 1 [K11456]
* PHC2 (127555570): polyhomeotic-like protein 2 [K11457]
* PHC3 (127552864): polyhomeotic-like protein 3 [K11458]
* BMI1 (127539485): polycomb group RING finger protein 4 [K11459]
* PCGF2 (127560238): polycomb group RING finger protein 2 [K11460]
* SCMH1 (127555534): polycomb protein SCMH1 [K11461]
* EED (127555153): polycomb protein EED [K11462]
* SUZ12 (127558963): polycomb protein SUZ12 [K11463]
* SCML2 (127553595): sex comb on midleg-like protein 2 [K11465]
* PHF1 (127561136): PHD finger protein 1 isoform X1 [K11467]
* YAF2 (127564724): YY1-associated factor 2 [K11468]
* RYBP (127551255): RING1 and YY1-binding protein [K11469]
* PCGF6 (127551539): polycomb group RING finger protein 6 [K11470]
* JARID2 (127544150): protein Jumonji [K11478]
* 127559021: aurora kinase B-like [K11479; EC 2.7.11.1]
* AURKB (127560843): aurora kinase B isoform X1 [K11479; EC 2.7.11.1]
* MTF2 (127559498): metal-response element-binding transcription factor 2 isoform X1 [K11485]
* PHF19 (127550530): PHD finger protein 19 isoform X1 [K11486]
* PCGF1 (127539971): polycomb group RING finger protein 1 [K11487]
* PCGF3 (127541257): polycomb group RING finger protein 3 [K11488]
* PCGF5 (127551686): polycomb group RING finger protein 5 [K11489]
* RBBP7 (127553604): histone-binding protein RBBP7 [K11659]
* 127543165: DDB1- and CUL4-associated factor 7-like [K11805]
* USP7 (127539359): ubiquitin carboxyl-terminal hydrolase 7 [K11838; EC 3.4.19.12]
* USP45 (127562028): ubiquitin carboxyl-terminal hydrolase 45 [K11844; EC 3.4.19.12]
* TEX10 (127541556): pre-rRNA-processing protein IPI1 [K14827]
* EZH1 (127560106): [histone H3]-lysine27 N-trimethyltransferase EZH1 [K17451; EC 2.1.1.356]
* AEBP2 (127537969): zinc finger protein AEBP2 isoform X1 [K17452]
* AUTS2 (127558734): autism susceptibility gene 2 protein [K23214]
* BCOR (127553920): bcl-6 corepressor [K23215]
* MBD5 (127554385): methyl-CpG-binding domain protein 5 [K23219]
* MGA (127549268): MAX gene-associated protein [K23399]
* BCORL1 (127542364): BCL-6 corepressor-like protein 1 [K26199]
* FBRS (127562958): fibrosin-1 [K26253]
* FBRSL1 (127545354): fibrosin-1-like protein [K26254]
* EPOP (127558850): elongin BC and Polycomb repressive complex 2-associated protein [K26259]
* LCOR (127551739): ligand-dependent corepressor [K26260]
* MBD6 (127538069): methyl-CpG-binding domain protein 6 [K26585]
